Banf2
Organism: Mus musculus (translated from human by orthology)
Evidence: text mining, prediction, high-throughput screens or automatic expansion of pathway diagrams; not curated as such by hand
Identifier: Q8BVR0
Protein name: Barrier-to-autointegration factor-like protein

Text-mined or predicted regulation:
- Transcription factors without a cited paper, each regulates transcription of Banf2: Cebpa, Ctcf, Egr1, Esr1, Hnf4a, Mitf, Prdm14, Stat1, Tal1, Tfap2c [PAZAR, DoRothEA confidence D]; Fos, Sox2 [JASPAR, PAZAR, DoRothEA confidence C]; Foxa1 [ENCODE-proximal, PAZAR, DoRothEA confidence D]; Hnf4g, Usf1, Usf2 [ReMap, DoRothEA confidence D]